D-alanine biosynthesis in Thermophagus xiamenensis

Class: Amino-acid biosynthesis. Proteins placed by automatic annotation (unreviewed entries).

Sub-pathway: D-alanine from L-alanine
Step 1 of 1: alanine racemase (EC 5.1.1.1). Genes: SAMN05444380_11163 (A0A1I2AK18)
  L-alanine = D-alanine [RHEA:20249]
